Organism: Streptomyces avermitilis MA-4680 = NBRC 14893. Proteins placed by automatic annotation (unreviewed entries).

Sub-pathway: L-leucine from 3-methyl-2-oxobutanoate
Step 4 of 4: branched-chain-amino-acid transaminase (EC 2.6.1.42). Genes: ilvE2 (SAVERM_842, Q79ZQ8)
  L-isoleucine + 2-oxoglutarate = (S)-3-methyl-2-oxopentanoate + L-glutamate [RHEA:24801]
  L-leucine + 2-oxoglutarate = 4-methyl-2-oxopentanoate + L-glutamate [RHEA:18321]
  L-valine + 2-oxoglutarate = 3-methyl-2-oxobutanoate + L-glutamate [RHEA:24813]
Step 4 of 4: branched-chain-amino-acid transaminase (EC 2.6.1.42). Genes: ilvE (SAVERM_2717, Q82JN7)
  L-isoleucine + 2-oxoglutarate = (S)-3-methyl-2-oxopentanoate + L-glutamate [RHEA:24801]
  L-valine + 2-oxoglutarate = 3-methyl-2-oxobutanoate + L-glutamate [RHEA:24813]
  L-leucine + 2-oxoglutarate = 4-methyl-2-oxopentanoate + L-glutamate [RHEA:18321]

Pathway: L-leucine biosynthesis (amino-acid biosynthesis) in Streptomyces avermitilis MA-4680 = NBRC 14893.
